One subsystem of 280871.6 (emmamglass/ProbioticsAndWomensHealth), a genome-scale metabolic model of Mycolicibacterium llatzerense: 51 reactions and 71 genes.
The model file names no subsystems; reactions are grouped by the subsystem or pathway that their identifiers have in BiGG, VMH, KEGG or MetaCyc, so a group may be only a fragment of its pathway.
Gene identifiers with a prefix, such as myn:MyAD_17670, appear to be sequence matches in KEGG and can belong to other species.

- Nicotinate ribonucleotide + Dimethylbenzimidazole ⇌ Niacin + alpha-Ribazole 5'-phosphate + H+ in the cytosol. CobT (EC 2.4.2.21), encoded by myn:MyAD_17670 or bpsa:BBU_1201.
- H2O + alpha-Ribazole 5'-phosphate → alpha-Ribazole + Phosphate in the cytosol. alpha-ribazole 5-phosphate phosphatase (EC 3.1.3.73), encoded by mir:OCQ_47910 or ssia:A7J05_25390 or mgo:AFA91_18575.
- alpha-Ribazole + Adenosylcobinamide-GDP ⇌ H+ + GMP + Calomide in the cytosol. Cobs (EC 2.7.8.26), encoded by myn:MyAD_17675.
- Cbl + ATP ⇌ Calomide + Triphosphate in the cytosol. Atp:Cob(I)Alamin Co-Beta-Adenosyltransferase (EC 2.5.1.17), encoded by mdu:MDUV_03430 or tto:Thethe_02117 or mphl:MPHLCCUG_03210.
- Cobinamide + ATP ⇌ Triphosphate + Adenosyl cobinamide in the cytosol. ATP:cobinamide Cobeta-adenosyltransferase (EC 2.5.1.17), encoded by mdu:MDUV_03430 or tto:Thethe_02117 or mphl:MPHLCCUG_03210.
- Cob(I)yrinate diamide + ATP ⇌ Adenosyl cobyrinate diamide + Triphosphate in the cytosol. ATP:cob(I)yrinic acid-a,c-diamide Cobeta-adenosyltransferase (EC 2.5.1.17), encoded by mdu:MDUV_03430 or tto:Thethe_02117 or mphl:MPHLCCUG_03210.
- 4 H2O + 4 ATP + 4 L-Glutamine + Adenosyl cobyrinate diamide ⇌ Adenosylcobyric acid + 4 ADP + 4 Phosphate + 4 L-Glutamate + 4 H+ in the cytosol. adenosylcobyric acid synthase (glutamine-hydrolysing) (EC 6.3.5.10), encoded by buo:BRPE64_ACDS06570 or mgo:AFA91_26725.
- 2 H2O + 2 ATP + 2 L-Glutamine + Cobyrinate ⇌ 2 ADP + 2 Phosphate + 2 L-Glutamate + 2 H+ + Cob(II)yrinate diamide in the cytosol. Cobyrinate:L-Glutamine Amido-Ligase (Adp-Forming) (EC 6.3.5.11), encoded by msm:MSMEG_2617.
- 2 H2O + 2 ATP + 2 L-Glutamine + Hydrogenobyrinate ⇌ 2 ADP + 2 Phosphate + 2 L-Glutamate + 2 H+ + Hydrogenobyrinate diamide in the cytosol. rxn06887 (EC 6.3.5.9), encoded by msm:MSMEG_2617.
- Co2+ + Hydrogenobyrinate diamide + H2O + ATP ⇌ Cob(II)yrinate diamide + ADP + Phosphate + 5 H+ in the cytosol. Hydrogenobyrinic-Acid-A,C-Diamide:Cobalt Cobalt-Ligase (Adp-Forming) (EC 6.6.1.2), encoded by myv:G155_17525.
- (R)-1-Aminopropan-2-yl phosphate + Adenosylcobyric acid + ATP ⇌ Adenosyl cobinamide phosphate + ADP + Phosphate + H+ in the cytosol. Adenosylcobinamide-Phosphate Synthase (EC 6.3.1.10), encoded by myn:MyAD_17870.
- GTP + Adenosyl cobinamide ⇌ GDP + H+ + Adenosyl cobinamide phosphate in the cytosol. rxn04413 (EC 2.7.1.156), encoded by mft:XA26_37250.
- GTP + Adenosyl cobinamide phosphate ⇌ Adenosylcobinamide-GDP + PPi in the cytosol. Adenosyl cobinamide phosphate guanyltransferase (EC 2.7.7.62), encoded by mft:XA26_37250.
- Adenosyl cobinamide + ATP ⇌ Adenosyl cobinamide phosphate + ADP + H+ in the cytosol. Adenosyl cobinamide kinase (EC 2.7.1.156), encoded by mft:XA26_37250.
- 1-Aminopropan-2-ol + ATP + Adenosylcobyric acid ⇌ Adenosyl cobinamide + ADP + Phosphate + H+ in the cytosol. adenosylcobyric acid:(R)-1-aminopropan-2-ol ligase (ADP-forming) (EC 6.3.1.10), encoded by myn:MyAD_17870.
- Cobalt-precorrin 5B + S-Adenosyl-L-methionine ⇌ Cobalt-precorrin 6 + S-Adenosyl-homocysteine + H+ in the cytosol. S-Adenosyl-L-Methionine:Cobalt-Precorrin-5B (C1)-Methyltransferase (EC 2.1.1.195), encoded by fpra:CG447_11805 or fpa:FPR_29210 or pth:PTH_0951.
- UroporphyrinogenIII + 2 S-Adenosyl-L-methionine ⇌ 2 S-Adenosyl-homocysteine + H+ + Precorrin 2 in the cytosol. Uroporphyrinogen Methyltransferase (EC 2.1.1.107), encoded by psuu:Psuf_046360 or bsau:DWV08_06850 or msm:MSMEG_2618 or mgro:FZ046_09720.
- Precorrin 3B + S-Adenosyl-L-methionine ⇌ Precorrin 4 + S-Adenosyl-homocysteine + 2 H+ in the cytosol. S-Adenosyl-L-methionine:precorrin-3B C17-methyltransferase (EC 2.1.1.131), encoded by mphl:MPHLCCUG_02699.
- Cobalt-precorrin 3 + S-Adenosyl-L-methionine ⇌ Cobalt-precorrin 4 + S-Adenosyl-homocysteine + H+ in the cytosol. precorrin-3B C17-methyltransferase (EC 2.1.1.131), encoded by mphl:MPHLCCUG_02699.
- S-Adenosyl-L-methionine + Precorrin 2 ⇌ Precorrin 3A + S-Adenosyl-homocysteine + H+ in the cytosol. S-Adenosyl-L-methionine:precorrin-4 C20-methyltransferase (EC 2.1.1.130), encoded by mphl:MPHLCCUG_02699.
- Cobalt-precorrin 2 + S-Adenosyl-L-methionine ⇌ Cobalt-factor III + S-Adenosyl-homocysteine + H+ in the cytosol. S-adenosyl-L-methionine:cobalt-factor-II C20-methyltransferase (EC 2.1.1.151), encoded by mphl:MPHLCCUG_02699.
- Precorrin 5 + H2O + S-Adenosyl-L-methionine ⇌ S-Adenosyl-homocysteine + Acetate + 2 H+ + Precorrin 6A in the cytosol. Precorrin 5 <=> Precorrin 6X (EC 2.1.1.152), encoded by mbry:B1812_16085 or ica:Intca_0163 or mthn:4412656_03793.
- Precorrin 6B + 2 S-Adenosyl-L-methionine ⇌ Precorrin 8 + CO2 + 2 S-Adenosyl-homocysteine + 2 H+ in the cytosol. S-Adenosyl-L-Methionine:1-Precorrin-6Y C5,15-Methyltransferase (C-12-Decarboxylating) (EC 2.1.1.132), encoded by msm:MSMEG_3878.
- S-Adenosyl-L-methionine + H+ + Mg-protoporphyrin IX ⇌ Mg-Protoporphyrin IX 13-monomethyl ester + S-Adenosyl-homocysteine in the cytosol. Magnesium Protoporphyrin Ix Methyltransferase (EC 2.1.1.11), encoded by tmb:Thimo_3021 or abaw:D5400_05025.
- S-Adenosyl-L-methionine + Precorrin 4 ⇌ Precorrin 5 + S-Adenosyl-homocysteine + H+ in the cytosol. S-adenosyl-L-methionine:precorrin-4 C11 methyltransferase (EC 2.1.1.133), encoded by mphl:MPHLCCUG_02702.
- S-Adenosyl-L-methionine + Cobalt-precorrin 4 ⇌ Cobalt-precorrin 5 + S-Adenosyl-homocysteine in the cytosol. Precorrin-4 C11-Methyltransferase (EC 2.1.1.133), encoded by mphl:MPHLCCUG_02702.
- Precorrin 8 + 3 H+ ⇌ Hydrogenobyrinate in the cytosol. Precorrin 8X 11,12-methylmutase (EC 5.4.1.2, 5.4.99.61), encoded by nsp:BMF81_01282 or myv:G155_17535.
- Precorrin 6B + NADP ⇌ Precorrin 6A + NADPH + H+ in the cytosol. precorrin-6Y:NADP+ oxidoreductase (EC 1.3.1.54), encoded by mjl:Mjls_2522.
- NADH + O2 + 2 H+ + Precorrin 3A ⇌ H2O + NAD + Precorrin 3B in the cytosol. precorrin-3A,NADH:oxygen oxidoreductase (20-hydroxylating) (EC 1.14.13.83), encoded by mdx:BTO20_14165.
- Precorrin 2 + NAD ⇌ Sirohydrochlorin + NADH + 2 H+ in the cytosol. S-Adenosyl-L-methionine:uroporphyrin-III C-methyltransferase (EC 1.3.1.76), encoded by psuu:Psuf_046360 or bsau:DWV08_06850 or msm:MSMEG_2618.
- Fe2+ + Sirohydrochlorin ⇌ Siroheme + 2 H+ in the cytosol. Sirohydrochlorin Ferrochelatase (EC 4.99.1.4), encoded by psuu:Psuf_046360 or bsau:DWV08_06850 or msm:MSMEG_2618.
- Co2+ + Sirohydrochlorin ⇌ 2 H+ + Cobalt-precorrin 2 in the cytosol. Anaerobic Cobalt Chelatase (EC 4.99.1.3), encoded by kal:KALB_1452 or afo:Afer_0799 or sge:DWG14_06548.
- NADPH + 2 H+ + Cobalt-precorrin 6 ⇌ Cobalt-precorrin 6B + NADP in the cytosol. precorrin-6A reductase (EC 1.3.1.54), encoded by mjl:Mjls_2522.
- Divinylprotochlorophyllide + NADPH + H+ ⇌ Divinyl chlorophyllide a + NADP in the cytosol. RXN-5285 (EC 1.3.1.33), encoded by syx:SynWH7803_2446 or cgc:Cyagr_2400 or synk:KR100_00115.
- NADP + Chlorophyllide ⇌ NADPH + H+ + Divinyl chlorophyllide a in the cytosol. 4VCR (EC 1.3.1.75), encoded by mtea:DK419_14570.
- L-Glutamate1-semialdehyde ⇌ 5-Aminolevulinate in the cytosol. (S)-4-Amino-5-oxopentanoate 4,5-aminomutase (EC 5.4.3.8), encoded by myn:MyAD_05440 or kal:KALB_8419 or mshg:MSG_04342 or ntp:CRH09_26830 or nfa:NFA_14400.
- 2 5-Aminolevulinate → Porphobilinogen + 2 H2O + H+ in the cytosol. 5-Aminolevulinate hydro-lyase(adding 5-aminolevulinate and (EC 4.2.1.24), encoded by myn:MyAD_05385.
- H2O + 4 Porphobilinogen → 4 NH3 + Hydroxymethylbilane in the cytosol. (4-[2-carboxyethyl]-3-[carboxymethyl]pyrrol-2-yl)methyltransferase (hydrolysing) (EC 2.5.1.61, 4.3.1.8), encoded by mft:XA26_52020.
- Hydroxymethylbilane ⇌ H2O + UroporphyrinogenIII in the cytosol. Hydroxymethylbilane hydro-lyase(cyclizing) (EC 4.2.1.75), encoded by ial:IALB_0540 or mgro:FZ046_09720 or msm:MSMEG_0432 or cai:Caci_6178 or eda:GWR55_09370 or mdx:BTO20_34145.
- 4 H+ + UroporphyrinogenIII → CoproporphyrinogenIII + 4 CO2 in the cytosol. Uroporphyrinogen Iii Decarboxylase (EC 4.1.1.37), encoded by mrh:MycrhN_5540.
- 2 S-Adenosyl-L-methionine + CoproporphyrinogenIII ⇌ 2 CO2 + 2 L-Methionine + ProtoporphyrinogenIX + 2 5'-Deoxyadenosine in the cytosol. Coproporphyrinogen-Iii:S-Adenosyl-L-Methionine Oxidoreductase(Decarboxylating) (EC 1.3.98.3, 1.3.99.22), encoded by dca:Desca_1885.
- 2 ProtoporphyrinogenIX + 3 O2 ⇌ 2 Protoporphyrin + 6 H2O in the cytosol. Protoporphyrinogen Oxidase (Ppox) (EC 1.3.3.4), encoded by mjl:Mjls_2202 or talb:FTW19_06710 or lxx:Lxx01060.
- Protoporphyrin + Fe2+ ⇌ Heme + 2 H+ in the cytosol. FCLT (EC 4.99.1.1), encoded by mgo:AFA91_24100 or soo:FBF35_02515.
- H2O + Heme + Farnesyldiphosphate ⇌ hemeO + PPi + H+ in the cytosol. Heme O Biosynthesis (EC 2.5.1.-), encoded by ntp:CRH09_22120 or mdx:BTO20_18475.
- Mg + H2O + ATP + Protoporphyrin ⇌ Mg-protoporphyrin IX + ADP + Phosphate + 3 H+ in the cytosol. Magnesium-protoporphyrin IX chelatase (EC 6.6.1.1), encoded by mka:MK0192 or mrh:MycrhN_5685 or mtuh:I917_06755 or hahe:ENC22_28375 or mgro:FZ046_00520.
- UroporphyrinogenI + 4 H+ → CoproporphyrinogenI + 4 CO2 in the cytosol. RXN-10642 (EC 4.1.1.37), encoded by mrh:MycrhN_5540.
- Cobalt-precorrin 8 ⇌ Cobyrinate + H+ in the cytosol. precorrin-8X methylmutase (EC 5.4.1.2, 5.4.99.60), encoded by nsp:BMF81_01282 or myv:G155_17535.
- O2 + 4 H+ + 4 Fe2+ ⇌ 4 fe3 + 2 H2O in the cytosol. Ferroxidase, Iron Ii:Oxygen Oxidoreductase (EC 1.16.3.1), encoded by mmc:Mmcs_2757 or mgro:FZ046_04705 or mcb:Mycch_2225.
- NADPH + H+ + Divinylprotochlorophyllide ⇌ NADP + Protochlorophyllide in the cytosol. chlorophyllide-a:NADP+ oxidoreductase (EC 1.3.1.75), encoded by mtea:DK419_14570.
- H2O + ATP + H+ + Protochlorophyllide ⇌ ADP + Phosphate + Chlorophyllide in the cytosol. Atp-Dependent Ferredoxin:Protochlorophyllide-A 7,8-Oxidoreductase (EC 1.18.-.-, 1.3.7.7), encoded by hmo:HM1_0687.
- Chlorophyllide + NADP ⇌ Protochlorophyllide + NADPH + H+ in the cytosol. Chlorophyllide-a:NADP+ 7,8-oxidoreductase (EC 1.3.1.33), encoded by syx:SynWH7803_2446 or cgc:Cyagr_2400 or synk:KR100_00115.

Genes: hmo:HM1_0687, mjl:Mjls_2202, talb:FTW19_06710, lxx:Lxx01060, myn:MyAD_17670, bpsa:BBU_1201, fpra:CG447_11805, fpa:FPR_29210, pth:PTH_0951, psuu:Psuf_046360, bsau:DWV08_06850, msm:MSMEG_2618, mgro:FZ046_09720, mir:OCQ_47910, ssia:A7J05_25390, mgo:AFA91_18575, ial:IALB_0540, msm:MSMEG_0432, cai:Caci_6178, eda:GWR55_09370, mdx:BTO20_34145, mphl:MPHLCCUG_02699, myv:G155_17525, mgo:AFA91_24100, soo:FBF35_02515, syx:SynWH7803_2446, cgc:Cyagr_2400, synk:KR100_00115, myn:MyAD_17870, mdx:BTO20_14165, mft:XA26_37250, mdu:MDUV_03430, tto:Thethe_02117, mphl:MPHLCCUG_03210, myn:MyAD_05440, kal:KALB_8419, mshg:MSG_04342, ntp:CRH09_26830, nfa:NFA_14400, mka:MK0192, mrh:MycrhN_5685, mtuh:I917_06755, hahe:ENC22_28375, mgro:FZ046_00520, mjl:Mjls_2522, mbry:B1812_16085, ica:Intca_0163, mthn:4412656_03793, kal:KALB_1452, afo:Afer_0799, sge:DWG14_06548, mrh:MycrhN_5540, buo:BRPE64_ACDS06570, mgo:AFA91_26725, nsp:BMF81_01282, myv:G155_17535, mmc:Mmcs_2757, mgro:FZ046_04705, mcb:Mycch_2225, msm:MSMEG_3878, myn:MyAD_05385, myn:MyAD_17675, dca:Desca_1885, mtea:DK419_14570, ntp:CRH09_22120, mdx:BTO20_18475, tmb:Thimo_3021, abaw:D5400_05025, mphl:MPHLCCUG_02702, mft:XA26_52020, msm:MSMEG_2617

Subsystem: Porphyrin and chlorophyll metabolism